Streptomycin biosynthesis - Metabacillus endolithicus
KEGG pathway menl00521
Organism: Metabacillus endolithicus (Prokaryotes > Bacteria > Bacilli > Metabacillus)
Projected from a reference pathway through KEGG orthologs, so not all of it need apply to this organism.
Class: Metabolism > Biosynthesis of other secondary metabolites

Streptomycin is an aminocyclitol-aminoglycoside antibiotic produced by Streptomyces griseus. Streptomycin consists of aminocyclitol (streptidine), 6-deoxyhexose (streptose), and N-methyl-L-glucosamine moieties, which are formed by independent biosynthetic pathways. All of the moieties are derived from D-glucose. The streptidine moiety is synthesized via myo-inositol, which is then oxidized at C-1 and transaminated to give scyllo-inosamine. After phosphorylation, the compound is transamidinated by arginine. The same procedure is repeated at the C-3 position. The streptose moiety is made from D-glucose via a dTDP-glucose pathway. The exact biosynthetic route for the N-methyl-L-glucosamine moiety is unknown, though the biosynthetic gene cluster have been proposed.

Reactions:
  D-Glucose 1-phosphate <=> D-Glucose 6-phosphate (R08639, EC 5.4.2.2). Catalysed by phosphoglucomutase: MVE64_16905.
  1D-myo-Inositol 3-phosphate => myo-Inositol. 1D-myo-Inositol 3-phosphate + H2O <=> myo-Inositol + Orthophosphate (R01187, EC 3.1.3.25). Catalysed by myo-inositol-1(or 4)-monophosphatase: MVE64_22785.
  myo-Inositol => 2,4,6/3,5-Pentahydroxycyclohexanone. myo-Inositol + NAD+ <=> 2,4,6/3,5-Pentahydroxycyclohexanone + NADH + H+ (R01183, EC 1.1.1.18). Catalysed by myo-inositol 2-dehydrogenase / D-chiro-inositol 1-dehydrogenase: iolG (MVE64_15310), MVE64_18550, MVE64_18605, MVE64_18925.
  D-Glucose => D-Glucose 6-phosphate. ATP + D-Glucose <=> ADP + D-Glucose 6-phosphate (R00299, EC 2.7.1.2). Catalysed by glucokinase: MVE64_05550, MVE64_11860, MVE64_19385.
